Myo-inositol biosynthesis in Ophiocordyceps sinensis

Class: Polyol metabolism. Proteins placed by automatic annotation (unreviewed entries).

Sub-pathway: myo-inositol from D-glucose 6-phosphate
Step 1 of 2: inositol-3-phosphate synthase (EC 5.5.1.4). Genes: G6O67_004292 (A0A8H4PPF9)
  D-glucose 6-phosphate = 1D-myo-inositol 3-phosphate [RHEA:10716]
Step 2 of 2: inositol-phosphate phosphatase (EC 3.1.3.25). Genes: G6O67_000354 (A0A8H4PZ02)
  a myo-inositol phosphate + H2O = myo-inositol + phosphate [RHEA:24056]
